# Multi-process regulation > UPR (Unfolded Protein Response) signalling > IRE1-bZIP60 pathway

Organism: Carica papaya
Source: MapMan bin assignment (PLAZA 5.0)

Multi-process regulation > UPR (Unfolded Protein Response) signalling > IRE1-bZIP60 pathway > bifunctional protein kinase and ribonuclease (IRE1) (2):
- Cpa.g.sc26.160
- Cpa.g.sc6.359

Multi-process regulation > UPR (Unfolded Protein Response) signalling > IRE1-bZIP60 pathway > transcription factor (bZIP60) (2):
- Cpa.g.c24967.6
- Cpa.g.sc438.4

Multi-process regulation > UPR (Unfolded Protein Response) signalling > IRE1-bZIP60 pathway > regulatory mediator (SVB) (4):
- Cpa.g.sc549.2
- Cpa.g.sc166.9
- Cpa.g.sc209.35
- Cpa.g.sc48.180

Identifier: 27.11.1
Parent bin: Multi-process regulation > UPR (Unfolded Protein Response) signalling
Child terms with annotated genes: Multi-process regulation > UPR (Unfolded Protein Response) signalling > IRE1-bZIP60 pathway > bifunctional protein kinase and ribonuclease (IRE1) (2); Multi-process regulation > UPR (Unfolded Protein Response) signalling > IRE1-bZIP60 pathway > transcription factor (bZIP60) (2); Multi-process regulation > UPR (Unfolded Protein Response) signalling > IRE1-bZIP60 pathway > regulatory mediator (SVB) (4)
